Organism: Salibaculum griseiflavum. Proteins placed by automatic annotation (unreviewed entries).

Other members. Genes: acpP (DFK10_03275, A0A2V1P6Z6)

Pathway: KDO(2)-lipid A biosynthesis (glycolipid biosynthesis) in Salibaculum griseiflavum.
